A KEGG organism pathway
Organism: Nitrosomonas sp. AL212 (Prokaryotes > Bacteria > Betaproteobacteria > Nitrosomonas)
Derived from the reference map by orthology, which does not show that the pathway is active here.

[Interactions and regulation (reference wiring, genes placed by orthology)]
  C18G peptide activates NAL212_1248 [phoQ].
  NAL212_1248 [phoQ] activates NAL212_1247 [phoP].
  NAL212_1401 [prtC] group (NAL212_1401 [prtC], NAL212_2289 [prtC], NAL212_0909 [prtC], NAL212_0791 [prtC], NAL212_0792 [prtC]) inhibits LL-37.
  NAL212_2850 [acrA]/NAL212_1415 [acrA]/NAL212_3173 [acrA] binds NAL212_2849 [acrB]/NAL212_3174 [acrB].
  The complex of NAL212_2850 [acrA]/NAL212_1415 [acrA]/NAL212_3173 [acrA] + NAL212_2849 [acrB]/NAL212_3174 [acrB] binds NAL212_3190 [tolC].

[Genes]
  NAL212_1248: integral membrane sensor signal transduction histidine kinase [K07637; EC 2.7.13.3]
  NAL212_1247: two component transcriptional regulator, winged helix family [K07660]
  NAL212_1401: Serralysin [K01406; EC 3.4.24.40]
  NAL212_2289: hemolysin-type calcium-binding region [K01406; EC 3.4.24.40]
  NAL212_0909: type I secretion target repeat-containing protein [K01406; EC 3.4.24.40]
  NAL212_0791: peptidase metallopeptidase [K01406; EC 3.4.24.40]
  NAL212_0792: peptidase M10A and M12B matrixin and adamalysin [K01406; EC 3.4.24.40]
  NAL212_2361: cell wall hydrolase/autolysin [K01448; EC 3.5.1.28]
  NAL212_1018: protease Do [K04771; EC 3.4.21.107]
  NAL212_1353: DSBA oxidoreductase [K03673; EC 1.8.4.15]
  NAL212_2395: peptidyl-prolyl cis-trans isomerase cyclophilin type [K03767; EC 5.2.1.8]
  NAL212_2850: efflux transporter, RND family, MFP subunit [K03585]
  NAL212_1415: efflux transporter, RND family, MFP subunit [K03585]
  NAL212_3173: efflux transporter, RND family, MFP subunit [K03585]
  NAL212_2849: transporter, hydrophobe/amphiphile efflux-1 (HAE1) family [K18138]
  NAL212_3174: transporter, hydrophobe/amphiphile efflux-1 (HAE1) family [K18138]
  NAL212_3190: type I secretion outer membrane protein, TolC family [K12340]

Name of this pathway: Cationic antimicrobial peptide (CAMP) resistance - Nitrosomonas sp. AL212
KEGG pathway nit01503
Class: Human Diseases > Drug resistance: antimicrobial
